Organism: Roseobacter litoralis Och 149. Proteins placed by automatic annotation (unreviewed entries).

Sub-pathway: L-cysteine from L-serine
Step 1 of 2: serine O-acetyltransferase (EC 2.3.1.30). Genes: cysE (RLO149_c014170, F7ZEY3)
  L-serine + acetyl-CoA = O-acetyl-L-serine + CoA [RHEA:24560]

Pathway: L-cysteine biosynthesis (amino-acid biosynthesis) in Roseobacter litoralis Och 149.
